A KEGG organism pathway
Organism: Sulfurimonas diazotrophicus (Prokaryotes > Bacteria > Campylobacterota > Sulfurimonas)
Genes are placed on KEGG's reference pathway by orthology. The organism may not use every step.
Only part of this genome's gene assignments is listed here.

Reaction sequence 1 (genes listed for only part of it):
1) D-Glyceraldehyde 3-phosphate + Pyruvate <=> 1-Deoxy-D-xylulose 5-phosphate. Pyruvate + D-Glyceraldehyde 3-phosphate <=> 1-Deoxy-D-xylulose 5-phosphate + CO2 (R05636, EC 2.2.1.7). Catalysed by 1-deoxy-D-xylulose-5-phosphate synthase: dxs (WCY31_10765).
2) 1-Deoxy-D-xylulose 5-phosphate => 2-C-Methyl-D-erythritol 4-phosphate. 2-C-Methyl-D-erythritol 4-phosphate + NADP+ <=> 1-Deoxy-D-xylulose 5-phosphate + NADPH + H+ (R05688, EC 1.1.1.267). Catalysed by 1-deoxy-D-xylulose-5-phosphate reductoisomerase: dxr (WCY31_00855).
3) 2-C-Methyl-D-erythritol 4-phosphate => 4-(Cytidine 5'-diphospho)-2-C-methyl-D-erythritol. Reaction R05633.
4) 4-(Cytidine 5'-diphospho)-2-C-methyl-D-erythritol => 2-Phospho-4-(cytidine 5'-diphospho)-2-C-methyl-D-erythritol. 4-(Cytidine 5'-diphospho)-2-C-methyl-D-erythritol + ATP <=> 2-Phospho-4-(cytidine 5'-diphospho)-2-C-methyl-D-erythritol + ADP (R05634, EC 2.7.1.148). Catalysed by 4-diphosphocytidyl-2-C-methyl-D-erythritol kinase: WCY31_02375.
5) 2-Phospho-4-(cytidine 5'-diphospho)-2-C-methyl-D-erythritol => 2-C-Methyl-D-erythritol 2,4-cyclodiphosphate. Reaction R05637.
6) 2-C-Methyl-D-erythritol 2,4-cyclodiphosphate => 1-Hydroxy-2-methyl-2-butenyl 4-diphosphate. 2-C-Methyl-D-erythritol 2,4-cyclodiphosphate + 2 Reduced ferredoxin <=> 1-Hydroxy-2-methyl-2-butenyl 4-diphosphate + H2O + 2 Oxidized ferredoxin (R08689, EC 1.17.7.1). Catalysed by (E)-4-hydroxy-3-methylbut-2-enyl-diphosphate synthase: ispG (WCY31_02985). Alternatively: 1-Hydroxy-2-methyl-2-butenyl 4-diphosphate + H2O + Oxidized flavodoxin <=> 2-C-Methyl-D-erythritol 2,4-cyclodiphosphate + Reduced flavodoxin (R10859, EC 1.17.7.3). Catalysed by (E)-4-hydroxy-3-methylbut-2-enyl-diphosphate synthase: ispG.
7) 1-Hydroxy-2-methyl-2-butenyl 4-diphosphate => Isopentenyl diphosphate. Reaction R05884.
8) Isopentenyl diphosphate <=> Dimethylallyl diphosphate. Reaction R01123.

This pathway is Terpenoid backbone biosynthesis - Sulfurimonas diazotrophicus.
KEGG pathway sdiz00900
Class: Metabolism > Metabolism of terpenoids and polyketides

Terpenoids, also known as isoprenoids, are a large class of natural products consisting of isoprene (C5) units. There are two biosynthetic pathways, the mevalonate pathway and the non-mevalonate pathway or the MEP/DOXP pathway, for the terpenoid building blocks: isopentenyl diphosphate (IPP) and dimethylallyl diphosphate (DMAPP). The action of prenyltransferases then generates higher-order building blocks: geranyl diphosphate (GPP), farsenyl diphosphate (FPP), and geranylgeranyl diphosphate (GGPP), which are the precursors of monoterpenoids (C10), sesquiterpenoids (C15), and diterpenoids (C20), respectively. Condensation of these building blocks gives rise to the precursors of sterols (C30) and carotenoids (C40). The MEP/DOXP pathway is absent in higher animals and fungi, but in green plants the MEP/DOXP and mevalonate pathways co-exist in separate cellular compartments. The MEP/DOXP pathway, operating in the plastids, is responsible for the formation of essential oil monoterpenes and linalyl acetate, some sesquiterpenes, diterpenes, and carotenoids and phytol. The mevalonate pathway, operating in the cytosol, gives rise to triterpenes, sterols, and most sesquiterpenes.
